Metabolism of xenobiotics by cytochrome P450 in Cupriavidus cauae
Subsystem of 2608999.3 (emmamglass/ProbioticsAndWomensHealth), a genome-scale metabolic model of Cupriavidus cauae. It holds 21 reactions and 25 genes.
The model file names no subsystems; reactions are grouped by the subsystem or pathway that their identifiers have in BiGG, VMH, KEGG or MetaCyc, so a group may be only a fragment of its pathway.
Identifiers like cgd:CR3_3508 are KEGG genes, often of other species, which seem to stand in for this genome's matching genes.

reaction | equation | compartment | EC | gene rule | PMID
Trichloroethanol:NAD+ oxidoreductase | Chloral hydrate + NADH + H+ <=> Trichloroethanol + H2O + NAD | cytosol | 1.1.1.1 | cgd:CR3_3508 or cgd:CR3_4536 or rle:pRL120602 or reh:H16_B1699 or mes:Meso_1317 or reu:Reut_C6089 or sli:Slin_4200 or dsy:DSY3044 or rpe:RPE_2019 | -
carbonyl reductase | NNK (carcinogen) + NADPH + H+ <=> 4-(Methylnitrosamino)-1-(3-pyridyl)-1-butanol + NADP | cytosol | 1.1.1.146, 1.1.1.184, 1.3.1.20 | samy:DB32_006871 | -
glutathione-S-transferase | 2,3-Epoxyaflatoxin B1 + GSH <=> Aflatoxin B1exo-8,9-epoxide-GSH | cytosol | 2.5.1.18 | sjp:SJA_C1-19860 or bcj:BCAM0515 or cgd:CR3_2309 or reh:H16_B0522 or cgd:CR3_0163 or hoh:Hoch_1299 or cgd:CR3_3278 or mrm:A7982_02346 or cthe:Chro_0852 or cgd:CR3_4489 or hsi:BOX17_13615 or thi:THI_2919 or cgd:CR3_0900 or bbt:BBta_6889 or vgo:GJW-30_1_04069 | -
1,1-Dichloroethylene-Epoxide:Glutathione S-(Chloroepoxyethyl)Transferase [2-(S-Glutathionyl)Acetyl-Chloride-Forming] | 2,2-Dichlorooxirane + GSH <=> 2-(S-Glutathionyl)acetyl chloride + H+ + Cl- | cytosol | 2.5.1.18 | sjp:SJA_C1-19860 or bcj:BCAM0515 or cgd:CR3_2309 or reh:H16_B0522 or cgd:CR3_0163 or hoh:Hoch_1299 or cgd:CR3_3278 or mrm:A7982_02346 or cthe:Chro_0852 or cgd:CR3_4489 or hsi:BOX17_13615 or thi:THI_2919 or cgd:CR3_0900 or bbt:BBta_6889 or vgo:GJW-30_1_04069 | -
Trichloroethene:Glutathione S-(1,2-Dichlorovinyl)Transferase | TCE + GSH <=> DCVG + H+ + Cl- | cytosol | 2.5.1.18 | sjp:SJA_C1-19860 or bcj:BCAM0515 or cgd:CR3_2309 or reh:H16_B0522 or cgd:CR3_0163 or hoh:Hoch_1299 or cgd:CR3_3278 or mrm:A7982_02346 or cthe:Chro_0852 or cgd:CR3_4489 or hsi:BOX17_13615 or thi:THI_2919 or cgd:CR3_0900 or bbt:BBta_6889 or vgo:GJW-30_1_04069 | -
2-(S-Glutathionyl)Acetyl-Chloride:Glutathione 2-(S-Glutathionyl)Acetyltransferase | GSH + 2-(S-Glutathionyl)acetyl chloride <=> 2-(S-Glutathionyl)acetyl glutathione + H+ + Cl- | cytosol | 2.5.1.18 | sjp:SJA_C1-19860 or bcj:BCAM0515 or cgd:CR3_2309 or reh:H16_B0522 or cgd:CR3_0163 or hoh:Hoch_1299 or cgd:CR3_3278 or mrm:A7982_02346 or cthe:Chro_0852 or cgd:CR3_4489 or hsi:BOX17_13615 or thi:THI_2919 or cgd:CR3_0900 or bbt:BBta_6889 or vgo:GJW-30_1_04069 | -
Chloroacetyl-Chloride:Glutathione S-Chloroacetyltransferase | Chloroacetyl chloride + GSH <=> S-(2-Chloroacetyl)glutathione + H+ + Cl- | cytosol | 2.5.1.18 | sjp:SJA_C1-19860 or bcj:BCAM0515 or cgd:CR3_2309 or reh:H16_B0522 or cgd:CR3_0163 or hoh:Hoch_1299 or cgd:CR3_3278 or mrm:A7982_02346 or cthe:Chro_0852 or cgd:CR3_4489 or hsi:BOX17_13615 or thi:THI_2919 or cgd:CR3_0900 or bbt:BBta_6889 or vgo:GJW-30_1_04069 | -
1-Nitro-5-Hydroxy-6-Glutathionyl-5,6-Dihydronaphthalene Glutathione-Lyase (Epoxide-Forming) | 1-Nitronaphthalene-5,6-oxide + GSH <=> 1-Nitro-5-hydroxy-6-glutathionyl-5,6-dihydronaphthalene | cytosol | 2.5.1.18 | sjp:SJA_C1-19860 or bcj:BCAM0515 or cgd:CR3_2309 or reh:H16_B0522 or cgd:CR3_0163 or hoh:Hoch_1299 or cgd:CR3_3278 or mrm:A7982_02346 or cthe:Chro_0852 or cgd:CR3_4489 or hsi:BOX17_13615 or thi:THI_2919 or cgd:CR3_0900 or bbt:BBta_6889 or vgo:GJW-30_1_04069 | -
1-Nitro-7-Hydroxy-8-Glutathionyl-7,8-Dihydronaphthalene Glutathione-Lyase (Epoxide-Forming) | 1-Nitronaphthalene-7,8-oxide + GSH <=> 1-Nitro-7-hydroxy-8-glutathionyl-7,8-dihydronaphthalene | cytosol | 2.5.1.18 | sjp:SJA_C1-19860 or bcj:BCAM0515 or cgd:CR3_2309 or reh:H16_B0522 or cgd:CR3_0163 or hoh:Hoch_1299 or cgd:CR3_3278 or mrm:A7982_02346 or cthe:Chro_0852 or cgd:CR3_4489 or hsi:BOX17_13615 or thi:THI_2919 or cgd:CR3_0900 or bbt:BBta_6889 or vgo:GJW-30_1_04069 | -
2,3-Dihydro-2-S-Glutathionyl-3-Hydroxy Bromobenzene Glutathione-Lyase (Epoxide-Forming) | Bromobenzene-2,3-oxide + GSH <=> 2,3-Dihydro-2-S-glutathionyl-3-hydroxy bromobenzene | cytosol | 2.5.1.18 | sjp:SJA_C1-19860 or bcj:BCAM0515 or cgd:CR3_2309 or reh:H16_B0522 or cgd:CR3_0163 or hoh:Hoch_1299 or cgd:CR3_3278 or mrm:A7982_02346 or cthe:Chro_0852 or cgd:CR3_4489 or hsi:BOX17_13615 or thi:THI_2919 or cgd:CR3_0900 or bbt:BBta_6889 or vgo:GJW-30_1_04069 | -
7,8-dihydro-7-hydroxy-8-S-glutathionyl-benzo[a]pyrene hydrolase | Benzo[a]pyrene-cis-7,8-dihydrodiol + GSH <=> 7,8-Dihydro-7-hydroxy-8-S-glutathionyl-benzo[a]pyrene + H2O | cytosol | 2.5.1.18 | sjp:SJA_C1-19860 or bcj:BCAM0515 or cgd:CR3_2309 or reh:H16_B0522 or cgd:CR3_0163 or hoh:Hoch_1299 or cgd:CR3_3278 or mrm:A7982_02346 or cthe:Chro_0852 or cgd:CR3_4489 or hsi:BOX17_13615 or thi:THI_2919 or cgd:CR3_0900 or bbt:BBta_6889 or vgo:GJW-30_1_04069 | -
(1S)-Hydroxy-(2S)-Glutathionyl-1,2-Dihydronaphthalene Glutathione-Lyase (Epoxide-Forming) | (1S,2R)-Naphthalene epoxide + GSH <=> (1S)-Hydroxy-(2S)-glutathionyl-1,2-dihydronaphthalene | cytosol | 2.5.1.18 | sjp:SJA_C1-19860 or bcj:BCAM0515 or cgd:CR3_2309 or reh:H16_B0522 or cgd:CR3_0163 or hoh:Hoch_1299 or cgd:CR3_3278 or mrm:A7982_02346 or cthe:Chro_0852 or cgd:CR3_4489 or hsi:BOX17_13615 or thi:THI_2919 or cgd:CR3_0900 or bbt:BBta_6889 or vgo:GJW-30_1_04069 | -
S-(2,2-Dichloro-1-Hydroxy)Ethyl-Glutathione 2,2-Dichloroacetaldehyde-Lyase (Glutathione-Forming) | 2,2-Dichloroacetaldehyde + GSH <=> S-(2,2-Dichloro-1-hydroxy)ethyl glutathione | cytosol | 2.5.1.18 | sjp:SJA_C1-19860 or bcj:BCAM0515 or cgd:CR3_2309 or reh:H16_B0522 or cgd:CR3_0163 or hoh:Hoch_1299 or cgd:CR3_3278 or mrm:A7982_02346 or cthe:Chro_0852 or cgd:CR3_4489 or hsi:BOX17_13615 or thi:THI_2919 or cgd:CR3_0900 or bbt:BBta_6889 or vgo:GJW-30_1_04069 | -
4,5-Dihydro-4-Hydroxy-5-S-Glutathionyl-Benzo[A]Pyrene Glutathione-Lyase (Epoxide-Forming) | Benzo[a]pyrene-4,5-oxide + GSH <=> 4,5-Dihydro-4-hydroxy-5-S-glutathionyl-benzo[a]pyrene | cytosol | 2.5.1.18 | sjp:SJA_C1-19860 or bcj:BCAM0515 or cgd:CR3_2309 or reh:H16_B0522 or cgd:CR3_0163 or hoh:Hoch_1299 or cgd:CR3_3278 or mrm:A7982_02346 or cthe:Chro_0852 or cgd:CR3_4489 or hsi:BOX17_13615 or thi:THI_2919 or cgd:CR3_0900 or bbt:BBta_6889 or vgo:GJW-30_1_04069 | -
2-Bromoacetaldehyde:Glutathione S-(Formylmethyl)Transferase | 2-Bromoacetaldehyde + GSH <=> HBr + S-(Formylmethyl)glutathione + H+ | cytosol | 2.5.1.18 | sjp:SJA_C1-19860 or bcj:BCAM0515 or cgd:CR3_2309 or reh:H16_B0522 or cgd:CR3_0163 or hoh:Hoch_1299 or cgd:CR3_3278 or mrm:A7982_02346 or cthe:Chro_0852 or cgd:CR3_4489 or hsi:BOX17_13615 or thi:THI_2919 or cgd:CR3_0900 or bbt:BBta_6889 or vgo:GJW-30_1_04069 | -
1,2-Dibromoethane:Glutathione Ethylenetransferase | 1,2-Dibromoethane + GSH <=> Glutathione episulfonium ion + H+ + 2 HBr | cytosol | 2.5.1.18 | sjp:SJA_C1-19860 or bcj:BCAM0515 or cgd:CR3_2309 or reh:H16_B0522 or cgd:CR3_0163 or hoh:Hoch_1299 or cgd:CR3_3278 or mrm:A7982_02346 or cthe:Chro_0852 or cgd:CR3_4489 or hsi:BOX17_13615 or thi:THI_2919 or cgd:CR3_0900 or bbt:BBta_6889 or vgo:GJW-30_1_04069 | -
(1R)-Glutathionyl-(2R)-Hydroxy-1,2-Dihydronaphthalene Glutathione-Lyase (Epoxide-Forming) | GSH + (1S,2R)-Naphthalene epoxide <=> (1R)-Glutathionyl-(2R)-hydroxy-1,2-dihydronaphthalene | cytosol | 2.5.1.18 | sjp:SJA_C1-19860 or bcj:BCAM0515 or cgd:CR3_2309 or reh:H16_B0522 or cgd:CR3_0163 or hoh:Hoch_1299 or cgd:CR3_3278 or mrm:A7982_02346 or cthe:Chro_0852 or cgd:CR3_4489 or hsi:BOX17_13615 or thi:THI_2919 or cgd:CR3_0900 or bbt:BBta_6889 or vgo:GJW-30_1_04069 | -
3,4-Dihydro-3-Hydroxy-4-S-Glutathionyl Bromobenzene Glutathione-Lyase (Epoxide-Forming) | Bromobenzene-3,4-oxide + GSH <=> 3,4-Dihydro-3-hydroxy-4-S-glutathionyl bromobenzene | cytosol | 2.5.1.18 | sjp:SJA_C1-19860 or bcj:BCAM0515 or cgd:CR3_2309 or reh:H16_B0522 or cgd:CR3_0163 or hoh:Hoch_1299 or cgd:CR3_3278 or mrm:A7982_02346 or cthe:Chro_0852 or cgd:CR3_4489 or hsi:BOX17_13615 or thi:THI_2919 or cgd:CR3_0900 or bbt:BBta_6889 or vgo:GJW-30_1_04069 | -
1-Nitro-5-Glutathionyl-6-Hydroxy-5,6-Dihydronaphthalene Glutathione-Lyase (Epoxide-Forming) | GSH + 1-Nitronaphthalene-5,6-oxide <=> 1-Nitro-5-glutathionyl-6-hydroxy-5,6-dihydronaphthalene | cytosol | 2.5.1.18 | sjp:SJA_C1-19860 or bcj:BCAM0515 or cgd:CR3_2309 or reh:H16_B0522 or cgd:CR3_0163 or hoh:Hoch_1299 or cgd:CR3_3278 or mrm:A7982_02346 or cthe:Chro_0852 or cgd:CR3_4489 or hsi:BOX17_13615 or thi:THI_2919 or cgd:CR3_0900 or bbt:BBta_6889 or vgo:GJW-30_1_04069 | -
(1R)-Hydroxy-(2R)-Glutathionyl-1,2-Dihydronaphthalene Glutathione-Lyase (Epoxide-Forming) | (1R,2S)-Naphthalene epoxide + GSH <=> (1R)-Hydroxy-(2R)-glutathionyl-1,2-dihydronaphthalene | cytosol | 2.5.1.18 | sjp:SJA_C1-19860 or bcj:BCAM0515 or cgd:CR3_2309 or reh:H16_B0522 or cgd:CR3_0163 or hoh:Hoch_1299 or cgd:CR3_3278 or mrm:A7982_02346 or cthe:Chro_0852 or cgd:CR3_4489 or hsi:BOX17_13615 or thi:THI_2919 or cgd:CR3_0900 or bbt:BBta_6889 or vgo:GJW-30_1_04069 | -
1-Nitro-7-Glutathionyl-8-Hydroxy-7,8-Dihydronaphthalene Glutathione-Lyase (Epoxide-Forming) | GSH + 1-Nitronaphthalene-7,8-oxide <=> 1-Nitro-7-glutathionyl-8-hydroxy-7,8-dihydronaphthalene | cytosol | 2.5.1.18 | sjp:SJA_C1-19860 or bcj:BCAM0515 or cgd:CR3_2309 or reh:H16_B0522 or cgd:CR3_0163 or hoh:Hoch_1299 or cgd:CR3_3278 or mrm:A7982_02346 or cthe:Chro_0852 or cgd:CR3_4489 or hsi:BOX17_13615 or thi:THI_2919 or cgd:CR3_0900 or bbt:BBta_6889 or vgo:GJW-30_1_04069 | -

Genes: cgd:CR3_3508, cgd:CR3_4536, rle:pRL120602, reh:H16_B1699, mes:Meso_1317, reu:Reut_C6089, sli:Slin_4200, dsy:DSY3044, rpe:RPE_2019, samy:DB32_006871, sjp:SJA_C1-19860, bcj:BCAM0515, cgd:CR3_2309, reh:H16_B0522, cgd:CR3_0163, hoh:Hoch_1299, cgd:CR3_3278, mrm:A7982_02346, cthe:Chro_0852, cgd:CR3_4489, hsi:BOX17_13615, thi:THI_2919, cgd:CR3_0900, bbt:BBta_6889, vgo:GJW-30_1_04069